Alanine, aspartate and glutamate metabolism - Rhodococcus sp. 008
KEGG pathway rhod00250
Organism: Rhodococcus sp. 008 (Prokaryotes > Bacteria > Actinomycetota > Rhodococcus)
Projected from a reference pathway through KEGG orthologs, so not all of it need apply to this organism.
Class: Metabolism > Amino acid metabolism

## GABA (gamma-Aminobutyrate) shunt (module M00027, complete in this genome)
Step 1: L-Glutamate => 4-Aminobutanoate. L-Glutamate <=> 4-Aminobutanoate + CO2 (R00261, EC 4.1.1.15). Catalysed by glutamate decarboxylase: AOT96_27680.
Step 2: 4-Aminobutanoate <=> Succinate semialdehyde. 4-Aminobutanoate + 2-Oxoglutarate <=> Succinate semialdehyde + L-Glutamate (R01648, EC 2.6.1.19). Catalysed by 4-aminobutyrate aminotransferase / (S)-3-amino-2-methylpropionate transaminase / 5-aminovalerate transaminase: AOT96_06790, AOT96_08010, AOT96_13630.
Step 3: Succinate semialdehyde => Succinate. Succinate semialdehyde + NAD+ + H2O <=> Succinate + NADH + H+ (R00713, EC 1.2.1.16). Catalysed by succinate-semialdehyde dehydrogenase / glutarate-semialdehyde dehydrogenase: AOT96_02380, AOT96_06155, AOT96_06785, AOT96_11010, AOT96_13635. Alternatively: Succinate semialdehyde + NADP+ + H2O <=> Succinate + NADPH + H+ (R00714, EC 1.2.1.16, 1.2.1.79). Catalysed by succinate-semialdehyde dehydrogenase / glutarate-semialdehyde dehydrogenase: AOT96_02380, AOT96_06155, AOT96_06785, AOT96_11010, AOT96_13635.

## Further reactions
  L-Glutamate <=> Ammonia + 2-Oxoglutarate. L-Glutamate + NAD+ + H2O <=> 2-Oxoglutarate + Ammonia + NADH + H+ (R00243, EC 1.4.1.2). Catalysed by glutamate dehydrogenase: AOT96_05625, AOT96_13620, AOT96_29530.
  L-Glutamate <=> Ammonia + 2-Oxoglutarate. L-Glutamate + NADP+ + H2O <=> 2-Oxoglutarate + Ammonia + NADPH + H+ (R00248, EC 1.4.1.13, 1.4.1.4). Catalysed by glutamate dehydrogenase (NADP+): AOT96_29685; glutamate synthase (NADPH) large chain: AOT96_08590, AOT96_10780, AOT96_26850; glutamate synthase (NADPH) small chain: gltD (AOT96_10785), gltD (AOT96_26845).
  L-Glutamine + 2-Oxoglutarate => L-Glutamate. 2 L-Glutamate + NADP+ <=> L-Glutamine + 2-Oxoglutarate + NADPH + H+ (R00114, EC 1.4.1.13). Catalysed by glutamate synthase (NADPH) large chain: AOT96_08590, AOT96_10780, AOT96_26850; glutamate synthase (NADPH) small chain: gltD.
  L-Glutamate => L-Glutamine. ATP + L-Glutamate + Ammonia <=> ADP + Orthophosphate + L-Glutamine (R00253, EC 6.3.1.2). Catalysed by glutamine synthetase: AOT96_05560, AOT96_10220, AOT96_28100, AOT96_28285, AOT96_29675.
  L-Glutamine => Ammonia + L-Glutamate. L-Glutamine + H2O <=> L-Glutamate + Ammonia (R00256, EC 3.5.1.2, 6.3.5.5). Catalysed by glutaminase: AOT96_24495; carbamoyl-phosphate synthase large subunit: carB (AOT96_25170); carbamoyl-phosphate synthase small subunit: AOT96_25165; phosphoribosylformylglycinamidine synthase subunit PurQ / glutaminase: AOT96_15595.
  L-Glutamine => Carbamoyl phosphate. 2 ATP + L-Glutamine + HCO3- + H2O <=> 2 ADP + Orthophosphate + L-Glutamate + Carbamoyl phosphate (R00575, EC 6.3.5.5). Catalysed by carbamoyl-phosphate synthase large subunit: carB; carbamoyl-phosphate synthase small subunit: AOT96_25165.
  L-Glutamine => D-Glucosamine 6-phosphate. L-Glutamine + D-Fructose 6-phosphate <=> L-Glutamate + D-Glucosamine 6-phosphate (R00768, EC 2.6.1.16). Catalysed by glutamine---fructose-6-phosphate transaminase (isomerizing): AOT96_19975.
  L-Glutamine => 5-Phosphoribosylamine. 5-Phosphoribosylamine + Diphosphate + L-Glutamate <=> L-Glutamine + 5-Phospho-alpha-D-ribose 1-diphosphate + H2O (R01072, EC 2.4.2.14). Catalysed by amidophosphoribosyltransferase: AOT96_04355.
  (S)-1-Pyrroline-5-carboxylate <=> L-Glutamate. (S)-1-Pyrroline-5-carboxylate + NAD+ + 2 H2O <=> L-Glutamate + NADH + H+ (R00707, EC 1.2.1.88). Catalysed by 1-pyrroline-5-carboxylate dehydrogenase: AOT96_03715.
  (S)-1-Pyrroline-5-carboxylate <=> L-Glutamate. (S)-1-Pyrroline-5-carboxylate + NADP+ + 2 H2O <=> L-Glutamate + NADPH + H+ (R00708, EC 1.2.1.88). Catalysed by 1-pyrroline-5-carboxylate dehydrogenase: AOT96_03715.
  L-Alanine <=> Pyruvate. L-Alanine + 2-Oxoglutarate <=> Pyruvate + L-Glutamate (R00258, EC 2.6.1.2). Catalysed by alanine-synthesizing transaminase: AOT96_15600, AOT96_17140.
  Pyruvate => L-Alanine. L-Alanine + NAD+ + H2O <=> Pyruvate + Ammonia + NADH + H+ (R00396, EC 1.4.1.1). Catalysed by alanine dehydrogenase: AOT96_14735, AOT96_30150.
  L-Aspartate <=> Oxaloacetate. L-Aspartate + 2-Oxoglutarate <=> Oxaloacetate + L-Glutamate (R00355, EC 2.6.1.1). Catalysed by aspartate aminotransferase: AOT96_12105.
  L-Aspartate => Oxaloacetate. L-Aspartate + H2O + Oxygen <=> Oxaloacetate + Ammonia + Hydrogen peroxide (R00357, EC 1.4.3.16). Catalysed by L-aspartate oxidase: AOT96_27395.
  L-Asparagine => L-Aspartate. L-Asparagine + H2O <=> L-Aspartate + Ammonia (R00485, EC 3.5.1.1). Catalysed by L-asparaginase: AOT96_08440.
  L-Aspartate => Fumarate. L-Aspartate <=> Fumarate + Ammonia (R00490, EC 4.3.1.1). Catalysed by aspartate ammonia-lyase: aspA (AOT96_06355), aspA (AOT96_08430).
  L-Aspartate <=> D-Aspartate (R00491, EC 5.1.1.13). Catalysed by aspartate racemase: AOT96_07565.
  L-Aspartate <=> L-Asparagine. ATP + L-Aspartate + L-Glutamine + H2O <=> AMP + Diphosphate + L-Asparagine + L-Glutamate (R00578, EC 6.3.5.4). Catalysed by asparagine synthase (glutamine-hydrolysing): AOT96_28000.
  L-Aspartate => N6-(1,2-Dicarboxyethyl)-AMP. GTP + IMP + L-Aspartate <=> GDP + Orthophosphate + N6-(1,2-Dicarboxyethyl)-AMP (R01135, EC 6.3.4.4). Catalysed by adenylosuccinate synthase: AOT96_05340, AOT96_17640.
  N6-(1,2-Dicarboxyethyl)-AMP => Fumarate. N6-(1,2-Dicarboxyethyl)-AMP <=> Fumarate + AMP (R01083, EC 4.3.2.2). Catalysed by adenylosuccinate lyase: AOT96_15480.
  L-Aspartate => N-Carbamoyl-L-aspartate. Carbamoyl phosphate + L-Aspartate <=> Orthophosphate + N-Carbamoyl-L-aspartate (R01397, EC 2.1.3.2). Catalysed by aspartate carbamoyltransferase catalytic subunit: AOT96_25150.
  L-Aspartate => N-(L-Arginino)succinate. ATP + L-Citrulline + L-Aspartate <=> AMP + Diphosphate + N-(L-Arginino)succinate (R01954, EC 6.3.4.5). Catalysed by argininosuccinate synthase: AOT96_26560.
  N-(L-Arginino)succinate => Fumarate. N-(L-Arginino)succinate <=> Fumarate + L-Arginine (R01086, EC 4.3.2.1). Catalysed by argininosuccinate lyase: AOT96_26555.

## Compounds on the reference map, across all species
Ammonia; Pyruvate; L-Glutamate; 2-Oxoglutarate; Oxaloacetate; L-Alanine; Succinate; L-Aspartate; L-Glutamine; Fumarate; L-Asparagine; Citrate; Carbamoyl phosphate; Succinate semialdehyde; 4-Aminobutanoate; D-Glucosamine 6-phosphate; D-Aspartate; N-Carbamoyl-L-aspartate; 2-Oxoglutaramate; N-Acetyl-L-aspartate; 2-Oxosuccinamate; 5-Phosphoribosylamine; N-(L-Arginino)succinate; N6-(1,2-Dicarboxyethyl)-AMP; (S)-1-Pyrroline-5-carboxylate; N-Acetylaspartylglutamate; beta-Citryl-L-glutamate; N-Acetylaspartylglutamylglutamate

## Modules complete in this genome
  GABA (gamma-Aminobutyrate) shunt (M00027)

## Related pathways
  Glycolysis / Gluconeogenesis; Citrate cycle (TCA cycle); Arginine biosynthesis; Purine metabolism; Pyrimidine metabolism; Glycine, serine and threonine metabolism; Monobactam biosynthesis; Lysine biosynthesis; Arginine and proline metabolism; Histidine metabolism; beta-Alanine metabolism; Cyanoamino acid metabolism; D-Amino acid metabolism; Glutathione metabolism; Amino sugar and nucleotide sugar metabolism; Pyruvate metabolism; Glyoxylate and dicarboxylate metabolism; Butanoate metabolism; C5-Branched dibasic acid metabolism; Nicotinate and nicotinamide metabolism; Pantothenate and CoA biosynthesis; Porphyrin metabolism; Nitrogen metabolism
